Dioxin degradation - Pseudomonas triclosanedens
KEGG pathway ptrl00621
Organism: Pseudomonas triclosanedens (Prokaryotes > Bacteria > other Gammaproteobacteria > Pseudomonas)
Projected from a reference pathway through KEGG orthologs, so not all of it need apply to this organism.
Only part of this genome's gene assignments is listed here.
Class: Metabolism > Xenobiotics biodegradation and metabolism

Reactions:
2-Hydroxy-2,4-pentadienoate => 4-Hydroxy-2-oxopentanoate. 2-Hydroxy-2,4-pentadienoate + H2O <=> 4-Hydroxy-2-oxopentanoate (R02601, EC 4.2.1.80). Catalysed by 2-keto-4-pentenoate hydratase: mhpD (OU419_14740), OU419_20470.
4-Hydroxy-2-oxopentanoate => Pyruvate + Acetaldehyde. Acetaldehyde + Pyruvate <=> 4-Hydroxy-2-oxopentanoate (R00750, EC 4.1.3.39). Catalysed by 4-hydroxy 2-oxovalerate aldolase: dmpG (OU419_14730).
Acetaldehyde => Acetyl-CoA. Acetaldehyde + CoA + NAD+ <=> Acetyl-CoA + NADH + H+ (R00228, EC 1.2.1.10). Catalysed by acetaldehyde dehydrogenase: OU419_14735.
